A KEGG organism pathway
Organism: Alteromonas sp. Mac2 (Prokaryotes > Bacteria > other Gammaproteobacteria > Alteromonas)
Projected from a reference pathway through KEGG orthologs, so not all of it need apply to this organism.

Reactions:
L-Selenocysteine => L-Alanine + Hydrogen selenide. L-Selenocysteine + Reduced acceptor <=> Hydrogen selenide + L-Alanine + Acceptor (R03599, EC 4.4.1.16). Catalysed by cysteine desulfurase / selenocysteine lyase: AV940_13285.
Selenate => Adenylyl selenate. ATP + Selenate <=> Diphosphate + Adenylyl selenate (R04929, EC 2.7.7.4). Catalysed by sulfate adenylyltransferase subunit 1: AV940_08925; sulfate adenylyltransferase subunit 2: AV940_08910.
L-Selenocystathionine => Selenohomocysteine. L-Selenocystathionine + H2O <=> Selenohomocysteine + Ammonia + Pyruvate (R04941, EC 4.4.1.13). Catalysed by cysteine-S-conjugate beta-lyase: AV940_05485, AV940_15775.
Selenohomocysteine => L-Selenomethionine. Selenohomocysteine + 5-Methyltetrahydropteroyltri-L-glutamate <=> L-Selenomethionine + Tetrahydropteroyltri-L-glutamate (R09365, EC 2.1.1.13, 2.1.1.14). Catalysed by 5-methyltetrahydrofolate--homocysteine methyltransferase: AV940_09625; 5-methyltetrahydropteroyltriglutamate--homocysteine methyltransferase: AV940_06245.
L-Selenomethionine => Selenomethionyl-tRNA(Met). ATP + L-Selenomethionine + tRNA(Met) <=> AMP + Diphosphate + Selenomethionyl-tRNA(Met) (R04773, EC 6.1.1.10). Catalysed by methionyl-tRNA synthetase: metG (AV940_11910).
Selenite => Hydrogen selenide. Hydrogen selenide + 3 NADP+ + 3 H2O <=> Selenite + 3 NADPH + 5 H+ (R03596, EC 1.8.1.9). Catalysed by thioredoxin reductase (NADPH): AV940_06520.
Methylselenic acid => Methaneselenol. 2 NADPH + 2 H+ + Methylselenic acid <=> 2 NADP+ + 2 H2O + Methaneselenol (R09372, EC 1.8.1.9). Catalysed by thioredoxin reductase (NADPH): AV940_06520.

This pathway is Selenocompound metabolism - Alteromonas sp. Mac2.
KEGG pathway alz00450
Class: Metabolism > Metabolism of other amino acids
